Pathway: Acarbose and validamycin biosynthesis - Klebsiella africana
KEGG pathway kar00525
Organism: Klebsiella africana (Prokaryotes > Bacteria > Enterobacteria > Klebsiella)
Derived from the reference map by orthology, which does not show that the pathway is active here.
Class: Metabolism > Biosynthesis of other secondary metabolites

## Reactions
- D-Glucose 1-phosphate => dTDP-glucose. dTTP + D-Glucose 1-phosphate <=> Diphosphate + dTDP-glucose (R02328, EC 2.7.7.24). Catalysed by glucose-1-phosphate thymidylyltransferase: rfbA (LGL98_24220).
- dTDP-glucose => dTDP-4-oxo-6-deoxy-D-glucose. dTDP-glucose <=> dTDP-4-oxo-6-deoxy-D-glucose + H2O (R06513, EC 4.2.1.46). Catalysed by dTDP-glucose 4,6-dehydratase: rffG (LGL98_24225).

## Compounds on the reference map, across all species
D-Glucose 1-phosphate; dTDP-glucose; dTDP-4-amino-4,6-dideoxy-D-glucose; Acarbose; dTDP-4-oxo-6-deoxy-D-glucose; Validamycin A; 2-epi-5-epi-Valiolone; 2-epi-5-epi-Valiolone 7-phosphate; 5-epi-Valiolone 7-phosphate; 5-epi-Valiolone; 2-Keto-5-epi-valiolone; Valienone; Valienone 7-phosphate; Salbostatin; Cetoniacytone A; Validoxylamine A; alpha-D-Sedoheptulopyranose 7-phosphate; Acarbose 7IV-phosphate; 5-epi-Valiolol 7-phosphate; 1-epi-Valienol 7-phosphate; 1,7-Diphospho-1-epi-valienol; NDP-1-epi-valienol 7-phosphate; dTDP-acarviose-7-phosphate; 1-epi-Valienol 1-phosphate; NDP-1-epi-valienol; Salbostatin 6'-phosphate; Validamine 7-phosphate; Validone 7-phosphate; Validoxylamine A 7'-phosphate; 2-Amino-5-epi-valiolone; 2-Aminovalienone; Cetoniacytone B; Validamycin B; Valienol 1-phosphate; GDP-valienol; Valienol 7-phosphate

## Related pathways
- Pentose phosphate pathway; Amino sugar and nucleotide sugar metabolism
